A KEGG organism pathway
Organism: Chlamydia muridarum Nigg (Prokaryotes > Bacteria > Chlamydiota > Chlamydia)
Projected from a reference pathway through KEGG orthologs, so not all of it need apply to this organism.

## Reactions
* L-Selenocysteine => L-Alanine + Hydrogen selenide. L-Selenocysteine + Reduced acceptor <=> Hydrogen selenide + L-Alanine + Acceptor (R03599, EC 4.4.1.16). Catalysed by cysteine desulfurase / selenocysteine lyase: TC_0059.
* L-Selenomethionine => Selenomethionyl-tRNA(Met). ATP + L-Selenomethionine + tRNA(Met) <=> AMP + Diphosphate + Selenomethionyl-tRNA(Met) (R04773, EC 6.1.1.10). Catalysed by methionyl-tRNA synthetase: metG (TC_0301).
* Selenite => Hydrogen selenide. Hydrogen selenide + 3 NADP+ + 3 H2O <=> Selenite + 3 NADPH + 5 H+ (R03596, EC 1.8.1.9). Catalysed by thioredoxin reductase (NADPH): trxB (TC_0375).
* Methylselenic acid => Methaneselenol. 2 NADPH + 2 H+ + Methylselenic acid <=> 2 NADP+ + 2 H2O + Methaneselenol (R09372, EC 1.8.1.9). Catalysed by thioredoxin reductase (NADPH): trxB.

Name of this pathway: Selenocompound metabolism - Chlamydia muridarum Nigg
KEGG pathway cmu00450
Class: Metabolism > Metabolism of other amino acids
